Cell cycle organisation > DNA replication > preinitiation > MCM replicative DNA helicase complex > component MCM2
Daucus carota, MapMan bin assignment (PLAZA 5.0)

Identifier: 13.2.1.2.1
Parent bin: Cell cycle organisation > DNA replication > preinitiation > MCM replicative DNA helicase complex

Genes assigned to this bin (1):
- DCAR_026439
